# Nitrogen metabolism - Allosphingosinicella flava
KEGG pathway sflv00910
Organism: Allosphingosinicella flava (Prokaryotes > Bacteria > Alphaproteobacteria > Allosphingosinicella)
Genes are placed on KEGG's reference pathway by orthology. The organism may not use every step.
Class: Metabolism > Energy metabolism

The biological process of the nitrogen cycle is a complex interplay among different microorganisms catalyzing different reactions, where nitrogen is found in various oxidation states ranging from +5 in nitrate to -3 in ammonia. The core nitrogen cycle involves four reduction pathways and two oxidation pathways. Nitrogen fixation is the process of reducing atmospheric molecular nitrogen to ammonia, a biologically useful reduced form incorporated into amino acids and other vital compounds. The ability of fixing atmospheric nitrogen by the nitrogenase enzyme complex is present in restricted prokaryotes (diazotrophs). The other reduction pathways are assimilatory nitrate reduction and dissimilatory nitrate reduction both for conversion to ammonia, and denitrification. Denitrification is a respiration in which nitrate or nitrite is reduced as a terminal electron acceptor under low oxygen or anoxic conditions, producing gaseous nitrogen compounds (N2, NO and N2O) to the atmosphere. The two oxidation pathways are nitrification and anaerobic ammonium oxidation (anammox). Nitrification is the oxidation of ammonia (NH3) with oxygen into nitrite followed by the oxidation of nitrite into nitrate. The first step is performed by ammonia-oxidizing microorganisms (e.g., Nitrosomonas and Nitrosococcus) and the second step by nitrite-oxidizing microorganisms (e.g., Nitrobacter). Anammox is a biochemical process of oxidizing ammonium (NH4+) into dinitrogen gas (N2) using nitrite as an electron acceptor. It occurs in the anammoxosome, a membrane bound compartment inside the cytoplasm, of anammox bacteria (e.g., Planctomycetes).

Reactions:
* Ammonia => L-Glutamine. ATP + L-Glutamate + Ammonia <=> ADP + Orthophosphate + L-Glutamine (R00253, EC 6.3.1.2). Catalysed by glutamine synthetase: glnA (IC614_00205).
* L-Glutamate <=> Ammonia. L-Glutamate + NAD+ + H2O <=> 2-Oxoglutarate + Ammonia + NADH + H+ (R00243, EC 1.4.1.2). Catalysed by glutamate dehydrogenase: IC614_11015.
* CO2 => HCO3-. HCO3- + H+ <=> CO2 + H2O (R10092, EC 4.2.1.1). Catalysed by carbonic anhydrase: IC614_03575.
* 2-Nitropropane => Nitrite. Ethylnitronate + Oxygen + Reduced FMN <=> Acetaldehyde + Nitrite + FMN + H2O (R00025, EC 1.13.12.16). Catalysed by nitronate monooxygenase: IC614_02035.
